# Ribosome - Mumia qirimensis
KEGG pathway mqr03010
Organism: Mumia qirimensis (Prokaryotes > Bacteria > Actinomycetota > Mumia)
Derived from the reference map by orthology, which does not show that the pathway is active here.
Only part of this genome's gene assignments is listed here.
Class: Genetic Information Processing > Translation

Genes:
  AB3M34_10535: 16S ribosomal RNA [K01977]
  rplA (AB3M34_18815): large subunit ribosomal protein L1 [K02863]
  rplJ (AB3M34_18805): large subunit ribosomal protein L10 [K02864]
  rplK (AB3M34_18820): large subunit ribosomal protein L11 [K02867]
  rplM (AB3M34_18415): 50S ribosomal protein L13 [K02871]
  rplN (AB3M34_18605): large subunit ribosomal protein L14 [K02874]
  rplO (AB3M34_18560): large subunit ribosomal protein L15 [K02876]
  rplP (AB3M34_18620): large subunit ribosomal protein L16 [K02878]
  rplQ (AB3M34_18510): large subunit ribosomal protein L17 [K02879]
  rplR (AB3M34_18575): large subunit ribosomal protein L18 [K02881]
  rplT (AB3M34_10390): large subunit ribosomal protein L20 [K02887]
  rplU (AB3M34_07690): large subunit ribosomal protein L21 [K02888]
  rplV (AB3M34_18630): large subunit ribosomal protein L22 [K02890]
  rplW (AB3M34_18645): large subunit ribosomal protein L23 [K02892]
  rplX (AB3M34_18600): large subunit ribosomal protein L24 [K02895]
  rpmA (AB3M34_07695): large subunit ribosomal protein L27 [K02899]
  rpmB (AB3M34_08410): large subunit ribosomal protein L28 [K02902]
  rpmC (AB3M34_18615): large subunit ribosomal protein L29 [K02904]
  rplC (AB3M34_18655): large subunit ribosomal protein L3 [K02906]
  rpmD (AB3M34_18565): large subunit ribosomal protein L30 [K02907]
  rpmE (AB3M34_07195): large subunit ribosomal protein L31 [K02909]
  rpmF (AB3M34_08440): large subunit ribosomal protein L32 [K02911]
  rpmG (AB3M34_18860): large subunit ribosomal protein L33 [K02913]
  rpmH (AB3M34_22155): large subunit ribosomal protein L34 [K02914]
  rpmJ (AB3M34_18535): large subunit ribosomal protein L36 [K02919]
  rplE (AB3M34_18595): large subunit ribosomal protein L5 [K02931]
  rplL (AB3M34_18800): large subunit ribosomal protein L7/L12 [K02935]
  rplI (AB3M34_21970): large subunit ribosomal protein L9 [K02939]
  rpsA (AB3M34_09495): small subunit ribosomal protein S1 [K02945]
  rpsK (AB3M34_18525): small subunit ribosomal protein S11 [K02948]
  rpsL (AB3M34_18700): small subunit ribosomal protein S12 [K02950]
  rpsM (AB3M34_18530): small subunit ribosomal protein S13 [K02952]
  rpsO (AB3M34_13715): small subunit ribosomal protein S15 [K02956]
  rpsP (AB3M34_14055): small subunit ribosomal protein S16 [K02959]
  rpsQ (AB3M34_18610): small subunit ribosomal protein S17 [K02961]
  rpsR (AB3M34_21975): small subunit ribosomal protein S18 [K02963]
  rpsS (AB3M34_18635): small subunit ribosomal protein S19 [K02965]
  rpsB (AB3M34_13970): small subunit ribosomal protein S2 [K02967]
  rpsC (AB3M34_18625): small subunit ribosomal protein S3 [K02982]
  rpsD (AB3M34_18520): small subunit ribosomal protein S4 [K02986]
  rpsE (AB3M34_18570): small subunit ribosomal protein S5 [K02988]
  rpsF (AB3M34_21985): small subunit ribosomal protein S6 [K02990]
  rpsG (AB3M34_18695): small subunit ribosomal protein S7 [K02992]
  rpsH (AB3M34_18585): small subunit ribosomal protein S8 [K02994]
  rpsI (AB3M34_18410): small subunit ribosomal protein S9 [K02996]
